Organism: Xenopus laevis. Proteins placed by automatic annotation (unreviewed entries).

Sub-pathway: (S)-allantoin from urate
Step 1 of 3: factor independent urate hydroxylase (EC 1.7.3.3). Genes: uox.L (Q6P700), LOC108714977 (A0A8J1KIP1)
  urate + O2 + H2O = 5-hydroxyisourate + H2O2 [RHEA:21368]

Not placed at a step:
Other members. Genes: uox.L (A0A8J0PT78)

Pathway: urate degradation (purine metabolism) in Xenopus laevis.
